Organism: Porphyromonas uenonis 60-3. Proteins placed by automatic annotation (unreviewed entries).

Sub-pathway: 1,4-dihydroxy-2-naphthoate from chorismate
Step 2 of 7: 2-succinyl-5-enolpyruvyl-6-hydroxy-3-cyclohexene-1-carboxylic-acid synthase (EC 2.2.1.9). Genes: menD (PORUE0001_0622, C2MBE5)
  isochorismate + 2-oxoglutarate + H(+) = 5-enolpyruvoyl-6-hydroxy-2-succinyl-cyclohex-3-ene-1-carboxylate + CO2 [RHEA:25593]
Step 6 of 7: 1,4-dihydroxy-2-naphthoyl-CoA synthase (EC 4.1.3.36). Genes: menB (PORUE0001_0623, C2MBE6)
  2-succinylbenzoyl-CoA + H(+) = 1,4-dihydroxy-2-naphthoyl-CoA + H2O [RHEA:26562]

Pathway: 1,4-dihydroxy-2-naphthoate biosynthesis (quinol/quinone metabolism) in Porphyromonas uenonis 60-3.
